Calvin cycle in Croceibacterium xixiisoli

Class: Carbohydrate biosynthesis. Proteins placed by automatic annotation (unreviewed entries).

Other members. Genes: GRI97_00020 (A0A6I4TQD8)
